Caprolactam degradation - Xanthomonas dyei
KEGG pathway xdy00930
Organism: Xanthomonas dyei (Prokaryotes > Bacteria > other Gammaproteobacteria > Xanthomonas)
Projected from a reference pathway through KEGG orthologs, so not all of it need apply to this organism.
Class: Metabolism > Xenobiotics biodegradation and metabolism

Reactions:
  epsilon-Caprolactone => 6-Hydroxyhexanoic acid. epsilon-Caprolactone + H2O <=> 6-Hydroxyhexanoic acid (R03751, EC 3.1.1.17, 3.1.1.83). Catalysed by gluconolactonase: NYR95_03255, NYR95_22355; epsilon-lactone hydrolase: NYR95_03205.
  5-Carboxy-2-pentenoyl-CoA => (3S)-3-Hydroxyadipyl-CoA. 5-Carboxy-2-pentenoyl-CoA + H2O <=> (3S)-3-Hydroxyadipyl-CoA (R06942, EC 4.2.1.17). Catalysed by 3-hydroxyacyl-CoA dehydrogenase / enoyl-CoA hydratase / 3-hydroxybutyryl-CoA epimerase: NYR95_08075.
  (3S)-3-Hydroxyadipyl-CoA => 3-Oxoadipyl-CoA. (3S)-3-Hydroxyadipyl-CoA + NAD+ <=> 3-Oxoadipyl-CoA + NADH + H+ (R06941, EC 1.1.1.35). Catalysed by 3-hydroxyacyl-CoA dehydrogenase / enoyl-CoA hydratase / 3-hydroxybutyryl-CoA epimerase: NYR95_08075.
